Lysine biosynthesis in Paracoccus saliphilus DSM 18447
Subsystem of EMBL GEMs Paracoccus saliphilus DSM 18447, a genome-scale metabolic model of Paracoccus saliphilus DSM 18447. It holds 3 reactions and 2 genes.
The model file names no subsystems; reactions are grouped by the subsystem or pathway that their identifiers have in BiGG, VMH, KEGG or MetaCyc, so a group may be only a fragment of its pathway.

reaction | equation | compartment | EC | gene rule | PMID
THPAT: L-2,3,4,5-tetrahydrodipicolinate N2-acetyltransferase | Acetyl-CoA + H2O + 2,3,4,5-Tetrahydrodipicolinate → CoA + N-Acetyl-L-2-amino-6-oxopimelate | cytosol | 2.3.1.89 | WP_076522596.1 | -
ADAPAT: E N-acetyl-L,L-diaminopimelate aminotransferase | L-Glutamate + N-Acetyl-L-2-amino-6-oxopimelate ⇌ 2-Oxoglutarate + N6-Acetyl-LL-2,6-diaminoheptanedioate | cytosol | 2.6.1.- | WP_076527347.1 | -
DAPDA: N-acetyl-L,L-diaminopimelate deacetylase | H2O + N6-Acetyl-LL-2,6-diaminoheptanedioate ⇌ LL-2,6-Diaminoheptanedioate + Acetate | cytosol | 3.5.1.47 | - | -